EMBL GEMs Sphingomonas rubra CGMCC 1 9113: Glutamate metabolism
Organism: Sphingomonas rubra CGMCC 1 9113
4 reactions and 5 genes.
The model file names no subsystems; reactions are grouped by the subsystem or pathway that their identifiers have in BiGG, VMH, KEGG or MetaCyc, so a group may be only a fragment of its pathway.

reaction | equation | compartment | EC | gene rule | PMID
Glutamine synthetase | ATP + L-Glutamate + Ammonium => ADP + L-Glutamine + H+ + Phosphate | cytosol | 6.3.1.2 | WP_093330037.1 | -
Glutaminase | L-Glutamine + H2O => L-Glutamate + Ammonium | cytosol | 6.3.5.5 | WP_093333865.1 | -
Glutamate dehydrogenase  NAD | L-Glutamate + H2O + NAD+ => 2-Oxoglutarate + H+ + NADH + Ammonium | cytosol | 1.4.1.4 | WP_093333948.1 | -
Glutamate synthase (NADPH) | 2-Oxoglutarate + L-Glutamine + H+ + NADPH => 2 L-Glutamate + NADP+ | cytosol | 1.4.1.13 | WP_093332029.1 and WP_093332032.1 | -